Organism: Helianthus annuus
Source: MapMan bin assignment (PLAZA 5.0)

Genes assigned to this bin (5):
HanXRQChr04g0118331, HanXRQChr12g0374931, HanXRQChr15g0480121, HanXRQChr16g0525171, HanXRQChr17g0564331

MapMan bin: Protein biosynthesis > ribosome biogenesis > large ribosomal subunit (LSU) > LSU proteome > component RPL18a
Identifier: 17.1.2.1.19
Parent bin: Protein biosynthesis > ribosome biogenesis > large ribosomal subunit (LSU) > LSU proteome
